Crown root development

Organism: Cucumis sativus
Source: Plant Reactome R-CSA-9030680

Inferred computationally, by protein orthology, from the curated rice pathway; names of forms and residue numbers follow that pathway's proteins.

Part of: Root structure development

Steps (the source gives no order; links and order are inferred where one step's product is used by another):

(1) Expression of CRL6
Outputs: LOC101204186
Location: nucleoplasm
Leads to: step 2

(2) Expression of IAA6
Outputs: LOC101209970
Location: nucleoplasm
Activated by: LOC101204186

(3) Expression of FSM
Outputs: LOC101217579
Location: nucleoplasm

Members (3): LOC101204186, LOC101209970, LOC101217579